Glycine biosynthesis in Azospirillum oryzae

Class: Amino-acid biosynthesis. Proteins placed by automatic annotation (unreviewed entries).

Sub-pathway: glycine from L-serine
Step 1 of 1: glycine hydroxymethyltransferase (EC 2.1.2.1). Genes: glyA (HUE56_19165, A0A6N1ATA9)
  (6R)-5,10-methylene-5,6,7,8-tetrahydrofolate + glycine + H2O = (6S)-5,6,7,8-tetrahydrofolate + L-serine [RHEA:15481]
